MapMan bin: Lipid metabolism > fatty acid biosynthesis > plastidial fatty acid synthase (ptFAS) system > termination of fatty acid chains
Species: Vaccinium macrocarpon
Database: MapMan bin assignment (PLAZA 5.0)
Identifier: 5.1.4.7
Parent bin: Lipid metabolism > fatty acid biosynthesis > plastidial fatty acid synthase (ptFAS) system
Child terms with annotated genes: Lipid metabolism > fatty acid biosynthesis > plastidial fatty acid synthase (ptFAS) system > termination of fatty acid chains > oleoyl-ACP thioesterase (FATA) (2); Lipid metabolism > fatty acid biosynthesis > plastidial fatty acid synthase (ptFAS) system > termination of fatty acid chains > palmitoyl-ACP thioesterase (FATB) (3)

Lipid metabolism > fatty acid biosynthesis > plastidial fatty acid synthase (ptFAS) system > termination of fatty acid chains > oleoyl-ACP thioesterase (FATA) (2):
vmacro14739 vmacro02781

Lipid metabolism > fatty acid biosynthesis > plastidial fatty acid synthase (ptFAS) system > termination of fatty acid chains > palmitoyl-ACP thioesterase (FATB) (3):
- vmacro06187
- vmacro19128
- vmacro20675
